Organism: Alteripontixanthobacter maritimus. Proteins placed by automatic annotation (unreviewed entries).

Sub-pathway: heme O from protoheme
Step 1 of 1: heme o synthase (EC 2.5.1.141). Genes: cyoE (HME9302_01638, A0A369Q6D1)
  heme b + (2E,6E)-farnesyl diphosphate + H2O = Fe(II)-heme o + diphosphate [RHEA:28070]

Pathway: heme O biosynthesis (porphyrin-containing compound metabolism) in Alteripontixanthobacter maritimus.
